Organism: Cucumis sativus L.
Source: MapMan bin assignment (PLAZA 5.0)

Genes assigned to this bin (1):
- CsaV3_3G001180

MapMan bin: Cell cycle organisation > mitosis and meiosis > meiotic recombination > meiotic initiation > transcription factor (MMD1/DUET)
Identifier: 13.3.5.1.3
Parent bin: Cell cycle organisation > mitosis and meiosis > meiotic recombination > meiotic initiation
